DTDP-L-rhamnose biosynthesis in Chroococcidiopsis thermalis PCC 7203

Class: Carbohydrate biosynthesis. Proteins placed by automatic annotation (unreviewed entries).

Member: dTDP-4-dehydrorhamnose 3,5-epimerase (EC 5.1.3.13). Genes: Chro_0224 (K9TUX2), Chro_0700 (K9TVQ1), Chro_4643 (K9U703)
  dTDP-4-dehydro-6-deoxy-alpha-D-glucose = dTDP-4-dehydro-beta-L-rhamnose [RHEA:16969]
Other members. Genes: Chro_3417 (K9U375), Chro_4644 (K9U5B3)
